MapMan bin: Cytoskeleton organisation > microfilament network > myosin microfilament-based motor protein activities
Species: Ceratophyllum demersum
Database: MapMan bin assignment (PLAZA 5.0)
Identifier: 20.2.4
Parent bin: Cytoskeleton organisation > microfilament network
Child terms with annotated genes: Cytoskeleton organisation > microfilament network > myosin microfilament-based motor protein activities > class XI myosin (7); Cytoskeleton organisation > microfilament network > myosin microfilament-based motor protein activities > class VIII myosin (3); Cytoskeleton organisation > microfilament network > myosin microfilament-based motor protein activities > myosin receptor (MyoB) (4); Cytoskeleton organisation > microfilament network > myosin microfilament-based motor protein activities > myosin adaptor protein (MadA) (4); Cytoskeleton organisation > microfilament network > myosin microfilament-based motor protein activities > myosin adaptor protein (MadB) (6)

Cytoskeleton organisation > microfilament network > myosin microfilament-based motor protein activities > class XI myosin (7):
CDE02G0729, CDE04G0243, CDE04G1874, CDE06G0730, CDE06G1021, CDE07G0875, CDE09G0138

Cytoskeleton organisation > microfilament network > myosin microfilament-based motor protein activities > class VIII myosin (3):
CDE07G0600, CDE02G3473, CDE04G3051

Cytoskeleton organisation > microfilament network > myosin microfilament-based motor protein activities > myosin receptor (MyoB) (4):
- CDE05G0739
- CDE05G3084
- CDE06G0252
- CDE07G0804

Cytoskeleton organisation > microfilament network > myosin microfilament-based motor protein activities > myosin adaptor protein (MadA) (4):
CDE06G2502, CDE07G0987, CDE11G1095, CDE12G0681

Cytoskeleton organisation > microfilament network > myosin microfilament-based motor protein activities > myosin adaptor protein (MadB) (6):
CDE02G0147, CDE05G1259, CDE05G2449, CDE05G3238, CDE05G3626, CDE11G1020
